Pathway: Valine, leucine and isoleucine biosynthesis - Rickettsia akari
KEGG pathway rak00290
Organism: Rickettsia akari (Prokaryotes > Bacteria > Alphaproteobacteria > Rickettsia)
Projected from a reference pathway through KEGG orthologs, so not all of it need apply to this organism.
Class: Metabolism > Amino acid metabolism

Reactions:
- 3-Methyl-2-oxobutanoic acid => L-Valine. L-Valine + 2-Oxoglutarate <=> 3-Methyl-2-oxobutanoic acid + L-Glutamate (R01214, EC 2.6.1.42). Catalysed by branched-chain amino acid aminotransferase: A1C_03195.
- (S)-3-Methyl-2-oxopentanoic acid => L-Isoleucine. L-Isoleucine + 2-Oxoglutarate <=> (S)-3-Methyl-2-oxopentanoic acid + L-Glutamate (R02199, EC 2.6.1.42). Catalysed by branched-chain amino acid aminotransferase: A1C_03195.
- L-Leucine <=> 4-Methyl-2-oxopentanoate. L-Leucine + 2-Oxoglutarate <=> 4-Methyl-2-oxopentanoate + L-Glutamate (R01090, EC 2.6.1.42). Catalysed by branched-chain amino acid aminotransferase: A1C_03195.
